A KEGG organism pathway
Organism: Pan troglodytes (chimpanzee) (Eukaryotes > Animals > Mammals > Primates)
Genes are placed on KEGG's reference pathway by orthology. The organism may not use every step.

Interactions and regulation (reference wiring, genes placed by orthology):
  Key: -> activation, -| inhibition, => induced expression, =| repressed expression, --- binding, -+- dissociation, ..> indirect effect, -/- lost interaction, ... state change.
  the complex of WASF1 + ABI2 + BRK1 + NCKAP1L/NCKAP1 + CYFIP1/CYFIP2 -> ARPC5 group (ARPC5, ARPC5L, ARPC4, ARPC3, ARPC1B, ARPC1A, ACTR3, ACTR3C, ACTR3B, ACTR2, ARPC2, 739553 [ARPC5], 129138215 [ARPC3], 744058 [ARPC3])
  ARPC5 group -> ACTB group (ACTB, actin, ACTG1, 469722 [ACTB_G1])
  WNT16 group (WNT16, WNT4, WNT1, WNT2B, WNT2, WNT3A, WNT3, WNT5A, WNT5B, WNT6, WNT7B, WNT7A, WNT8B, WNT8A, WNT10B, WNT10A, WNT11, WNT9B, WNT9A) -> the complex of LRP5/LRP6 + FZD10 group (FZD10, FZD9, FZD2, FZD8, FZD5, FZD3, FZD7, FZD1, FZD4, FZD6)
  the complex of LRP5/LRP6 + FZD10 group -> DVL2/DVL1/DVL3
  DVL2/DVL1/DVL3 -| the complex of GSK3B + AXIN1/AXIN2 + APC2/APC
  CDH2 group (CDH2, CDH3, CDH4, CDH5, CDH7, CDH8, CDH10, CDH11, CDH12, CDH13, CDH15, CDH16, CDH17, CDH20, CDH19, CDH26, CDH23, CDH22, CDH1) -+- CTNND1/CTNND2; CTNNB1
  CTNND1/CTNND2 -> VAV1/VAV3/VAV2
  CTNND1/CTNND2 -| RHOA
  VAV1/VAV3/VAV2 -> CDC42/745248 [CDC42]; RAC1 group (RAC1, RAC2, RAC3, 465884 [RAC1])
  RHOA -> ROCK1/ROCK2
  ROCK1/ROCK2 -> CHUK group (CHUK, IKBKB, IKBKG, 100610002 [IKBKG]) (indirect effect)
  CHUK group phosphorylates NFKBIA
  NFKBIA -+- the complex of NFKB1 + RELA
  CTNNB1 -> CTNNB1 (indirect effect)
  CTNNB1 -+- CTNNA1/CTNNA2/CTNNA3
  CTNNB1 -> the complex of LEF1 group (LEF1, TCF7, TCF7L2, TCF7L1) + EP300/CREBBP
  CTNNA1/CTNNA2/CTNNA3 -| CHUK group
  GSK3B -| CTNNB1 (phosphorylation)
  the complex of PCDHA2 group (PCDHA2, PCDHA3, PCDHA5, PCDHA6, PCDHA7, PCDHA8, PCDHA9, PCDHA11, PCDHA12, PCDHAC1, PCDHAC2, PCDHA4, PCDHA1) + PCDHB2 group (PCDHB2, PCDHB3, PCDHB6, PCDHB16, PCDHB15, PCDHB1, PCDHB4, PCDHB5, PCDHB9, PCDHB14, PCDHB7, PCDHB10, PCDHB13, PCDHB8, PCDHB17, PCDHB12, PCDHB11, 107974885 [PCDHB], 112209240 [PCDHB]) + PCDHGC3 group (PCDHGC3, PCDHGC4, PCDHGC5, PCDHGB1, PCDHGB2, PCDHGB4, PCDHGB5, PCDHGB6, PCDHGB7, 112207910 [PCDHGC]) -| PTK2B; PTK2
  PTK2B -| RAC1 group
  PTK2B -| GSK3B (phosphorylation)
  RAC1 group -> WASF1
  PCDHGC4 group (PCDHGC3, PCDHGC4, PCDHGC5, 112207910 [PCDHGC]) -> AXIN1/AXIN2 (indirect effect)
  AXIN1/AXIN2 -> the complex of GSK3B + APC2/APC + CSNK1A1/CSNK1A1L/129137198 [CSNK1A]
  PCDHGC3 group -| CTNNB1
  PPP1R1B -| PPP1CB group (PPP1CB, PPP1CC, PPP1CA, 743656 [PPP1C])
  CDH2 group --- CTNNB1; JUP; CTNND1/CTNND2
  CDH2 group -> EGFR/ERBB2; FGFR1; MET; FLT4/KDR; IGF1R; PDGFRA/PDGFRB
  CTNND1/CTNND2 -> ARHGAP35
  ARHGAP35 -| RHOA
  JUP --- CTNNA1/CTNNA2/CTNNA3
  CTNNA1/CTNNA2/CTNNA3 --- AJUBA/LIMD1/WTIP; ACTB group; FMN1 group (FMN1, AFDN, LIMA1, TJP1, VCL, ACTN1, ACTN4)
  CTNNA1/CTNNA2/CTNNA3 -> the complex of WWC1 + NF2
  AJUBA/LIMD1/WTIP -> the complex of TEAD1 group (TEAD1, TEAD4, TEAD2, TEAD3) + YAP1/WWTR1 (indirect effect)
  AJUBA/LIMD1/WTIP -| the complex of LATS2/LATS1 + MOB1A/MOB1B
  the complex of LATS2/LATS1 + MOB1A/MOB1B -| the complex of TEAD1 group + YAP1/WWTR1 (phosphorylation)
  FMN1 group --- ACTB group
  CTNNB1 --- CTNNA1/CTNNA2/CTNNA3
  WWC1 -> the complex of LATS2/LATS1 + MOB1A/MOB1B
  NF2 -> the complex of SAV1 group (SAV1, GYPE2, 100609966 [SAV1], 129143853 [SAV1]) + STK3
  the complex of SAV1 group + STK3 -> LATS2/LATS1 (phosphorylation)
  PCDH11X group (PCDH11X, PCDH9, PCDH20, PCDH7, PCDH1) -| PPP1CB group; CTNNB1
  PCDH8 group (PCDH8, PCDH10, PCDH18, PCDH19, PCDH17, PCDH12) -> the complex of GSK3B + APC2/APC + CSNK1A1/CSNK1A1L/129137198 [CSNK1A] (indirect effect)
  PCDH8 group -> TAOK3/TAOK2/TAOK1
  PCDH8 group --- CDH2/CDH11
  TAOK3/TAOK2/TAOK1 -> MAP2K3 group (MAP2K3, 107972404 [MAP2K3], 112206088 [MAP2K3], 746715 [MAP2K3]) (phosphorylation)
  MAP2K3 group -> MAPK11 group (MAPK11, MAPK14, MAPK13, MAPK12) (phosphorylation)
  MAPK11 group -> the complex of CDH2 + PCDH8 group + TAOK3/TAOK2/TAOK1
  EGFR/ERBB2 -> RRAS2 group (RRAS2, MRAS, HRAS, KRAS, NRAS, RRAS) (indirect effect)
  RRAS2 group -> RAF1
  RAF1 -> MAP2K1/MAP2K2/100611792 [MAP2K2] (phosphorylation)
  MAP2K1/MAP2K2/100611792 [MAP2K2] -> MAPK3/MAPK1 (phosphorylation)
  PCDH8 group --- CDH2; the complex of WASF1 + ABI2 + BRK1 + NCKAP1L/NCKAP1 + CYFIP1/CYFIP2
  the complex of WASF1 + ABI2 + BRK1 + NCKAP1L/NCKAP1 + CYFIP1/CYFIP2 -> ARPC5 group
  ACTB group -> CDH2; GABRR3 group (GABRR3, GABRR1, GABRR2, GABRA2, GABRA1, GABRA3, GABRA4, GABRA6, GABRA5, GABRB3, GABRB1, GABRB2, GABRD, GABRE, GABRG2, GABRG3, GABRG1, GABRP, GABRQ) (indirect effect)
  PCDH8 group --- GABRR3 group
  DSG1 --- ERBIN
  ERBIN -| SHOC2
  SHOC2 -> RRAS2 group
  DSG3 --- PKP1
  PKP1 -| the complex of YWHAB group (YWHAB, YWHAQ, YWHAZ, YWHAE, YWHAH, YWHAG, 104006265 [YWHAB_Q_Z], 129138643 [YWHAB_Q_Z], 741140 [YWHAB_Q_Z], 454608 [YWHAE], 459638 [YWHAE]) + YAP1/WWTR1
  PKP2 -> YAP1/WWTR1 (indirect effect)
  PCDH15 --- CDH23
  CDH23 --- USH1C/USH1G
  USH1C/USH1G --- MYO1A group (MYO1A, MYO1H, MYO1E, MYO1D, MYO1F, MYO1B, MYO1G, MYO1C, MYO7A)
  CDH23 --- PCDH15
  PCDH15 --- the complex of LHFPL4 group (LHFPL4, LHFPL2, LHFPL3, LHFPL1, LHFPL6, LHFPL5) + TMIE + TMC8 group (TMC8, TMC4, TMC3, TMC7, TMC6, TMC2, TMC1, TMC5) + CIB2
  WNT16 group -> the complex of LRP5/LRP6 + FZD10 group
  the complex of LRP5/LRP6 + FZD10 group -> CTNNB1 (indirect effect)
  CTNNB1 -> the complex of LEF1 group + EP300/CREBBP
  the complex of DSG4 group (DSG4, DSG1, DSG2, DSG3) + DSC1/DSC2/DSC3 --- the complex of PKP3/PKP1/PKP2 + DSP + JUP
  the complex of DSG4 group + DSC1/DSC2/DSC3 -> GJA1/736481 [GJA1]; SCN3B group (SCN3B, SCN1B, SCN2B, SCN4B, SCN5A) (indirect effect)
  the complex of PKP3/PKP1/PKP2 + DSP + JUP --- KRT16 group (KRT16, KRT14, KRT13, KRT15, KRT28, KRT34, KRT41, KRT18, KRT24, KRT40, KRT33B, KRT31, KRT32, KRT19, KRT9, KRT23, KRT25, KRT26, KRT27, KRT10, KRT12, KRT39, KRT38, KRT35, KRT17, KRT36, KRT33A, KRT37, KRT20, KRT81, KRT79, KRT71, KRT5, KRT83, KRT80, KRT6A, KRT78, KRT7, KRT86, KRT84, KRT82, KRT75, KRT74, KRT72, KRT77, KRT76, KRT3, KRT4, KRT8, KRT2, KRT73, KRT1, KRT6C, KRT6B, KRT85, DES, VIM, 100612366 [KRT1], 100614719 [KRT1], 101057813 [KRT1], 129137717 [KRT1], 454470 [KRT1], 740594 [KRT1], 112205046 [KRT2], 464613 [KRT2])
  JUP -| CTNNB1
  DCHS1/DCHS2 --- FAT4
  FAT4 --- AMOTL1/AMOTL2; the complex of MPDZ + PALS1; ATN1/RERE
  CELSR3/CELSR2/CELSR1 --- the complex of CELSR3/CELSR2/CELSR1 + VANGL1/VANGL2
  FAT1/FAT2/FAT3 --- ATN1/RERE; ABI2 group (ABI2, NCKAP1L, NCKAP1, CYFIP1, CYFIP2, BRK1, WASF1); EVL/ENAH/VASP
  VANGL1/VANGL2 -> PRICKLE4 group (PRICKLE4, PRICKLE1, PRICKLE2, PRICKLE3)
  WNT5A/WNT5B/WNT11 -> the complex of CELSR3/CELSR2/CELSR1 + FZD10 group
  the complex of CELSR3/CELSR2/CELSR1 + FZD10 group -> the complex of DVL2/DVL1/DVL3 + ANKRD6
  the complex of DVL2/DVL1/DVL3 + ANKRD6 -> DAAM2/DAAM1
  the complex of DVL2/DVL1/DVL3 + ANKRD6 -> RAC1 group (indirect effect)
  DAAM2/DAAM1 -+- RHOA
  RHOA -> MAPK8/MAPK10/MAPK9 (indirect effect)
  RAC1 group -> MAPK8/MAPK10/MAPK9 (indirect effect)

Genes:
  WNT2B (457103): protein Wnt-2b [K00182]
  WNT2 (463673): protein Wnt-2 precursor [K00182]
  WNT3A (100615247): protein Wnt-3a isoform X2 [K00312]
  WNT3 (107966366): proto-oncogene Wnt-3 [K00312]
  WNT4 (469212): protein Wnt-4 [K00408]
  WNT5A (460458): protein Wnt-5a isoform X1 [K00444]
  WNT5B (467191): protein Wnt-5b isoform X5 [K00444]
  WNT6 (742467): protein Wnt-6 isoform X1 [K00445]
  WNT7B (104003805): protein Wnt-7b isoform X1 [K00572]
  WNT7A (749914): protein Wnt-7a isoform X1 [K00572]
  WNT8B (466182): protein Wnt-8b isoform X2 [K00714]
  WNT8A (471645): protein Wnt-8a isoform X1 [K00714]
  WNT9B (468296): protein Wnt-9b isoform X1 [K01064]
  WNT9A (469697): protein Wnt-9a isoform X2 [K01064]
  WNT10B (451870): protein Wnt-10b [K01357]
  WNT10A (459952): protein Wnt-10a [K01357]
  WNT11 (451431): protein Wnt-11 [K01384]
  WNT16 (737375): protein Wnt-16 isoform X2 [K01558]
  APC2 (455551): adenomatous polyposis coli protein 2 isoform X1 [K02085]
  APC (461999): adenomatous polyposis coli protein isoform X10 [K02085]
  CTNNB1 (450183): catenin beta-1 isoform X1 [K02105]
  AXIN1 (453789): axin-1 isoform X1 [K02157]
  FZD2 (454731): frizzled-2 [K02235]
  FZD3 (472726): frizzled-3 [K02329]
  DVL2 (455236): segment polarity protein dishevelled homolog DVL-2 isoform X1 [K02353]
  DVL1 (457191): segment polarity protein dishevelled homolog DVL-1 [K02353]
  DVL3 (460882): segment polarity protein dishevelled homolog DVL-3 isoform X1 [K02353]
  FZD4 (466732): frizzled-4 isoform X1 [K02354]
  FZD8 (466040): frizzled-8 [K02375]
  FZD5 (470627): frizzled-5 [K02375]
  FZD6 (464327): frizzled-6 [K02376]
  FZD7 (459881): frizzled-7 [K02432]
  FZD1 (463524): frizzled-1 [K02432]
  NFKB1 (461406): nuclear factor NF-kappa-B p105 subunit isoform X3 [K02580]
  TCF7 (745839): LOW QUALITY PROTEIN: transcription factor 7 [K02620]
  HRAS (466302): GTPase HRas isoform X1 [K02833]
  FZD10 (467160): frizzled-10 [K02842]
  FZD9 (472405): frizzled-9 [K02842]
  LRP5 (451380): low-density lipoprotein receptor-related protein 5 isoform X1 [K03068]
  LRP6 (465295): low-density lipoprotein receptor-related protein 6 isoform X1 [K03068]
  GSK3B (100616510): glycogen synthase kinase-3 beta isoform X1 [K03083; EC 2.7.11.26]
  WNT1 (742674): proto-oncogene Wnt-1 [K03209]
  EGFR (463415): epidermal growth factor receptor isoform X2 [K04361; EC 2.7.10.1]
  FGFR1 (464122): fibroblast growth factor receptor 1 isoform X1 [K04362; EC 2.7.10.1]
  PDGFRA (461318): platelet-derived growth factor receptor alpha isoform X1 [K04363; EC 2.7.10.1]
  RAF1 (460182): RAF proto-oncogene serine/threonine-protein kinase isoform X2 [K04366; EC 2.7.11.1]
  MAP2K1 (450188): dual specificity mitogen-activated protein kinase kinase 1 [K04368; EC 2.7.12.2]
  100611792: dual specificity mitogen-activated protein kinase kinase 2-like [K04369; EC 2.7.12.2]
  MAP2K2 (456390): dual specificity mitogen-activated protein kinase kinase 2 isoform X1 [K04369; EC 2.7.12.2]
  MAPK3 (454037): mitogen-activated protein kinase 3 isoform X1 [K04371; EC 2.7.11.24]
  MAPK1 (458680): mitogen-activated protein kinase 1 [K04371; EC 2.7.11.24]
  AXIN2 (468301): axin-2 isoform X1 [K04385]
  465884: ras-related C3 botulinum toxin substrate 1-like [K04392]
  RAC1 (741907): ras-related C3 botulinum toxin substrate 1 [K04392]
  CDC42 (456609): cell division control protein 42 homolog [K04393]
  745248: cell division control protein 42 homolog; K04393 cell division control protein 42 [K04393]
  STK3 (472829): serine/threonine-protein kinase 3 isoform X3 [K04412]
  TAOK3 (452292): serine/threonine-protein kinase TAO3 isoform X1 [K04429; EC 2.7.11.1]
  TAOK2 (454033): serine/threonine-protein kinase TAO2 isoform X2 [K04429; EC 2.7.11.1]
  TAOK1 (454548): serine/threonine-protein kinase TAO1 [K04429; EC 2.7.11.1]
  107972404: dual specificity mitogen-activated protein kinase kinase 3 isoform X1 [K04432; EC 2.7.12.2]
  112206088: dual specificity mitogen-activated protein kinase kinase 3-like [K04432; EC 2.7.12.2]
  MAP2K3 (454515): mitogen-activated protein kinase kinase 3 [K04432; EC 2.7.12.2]
  746715: dual specificity mitogen-activated protein kinase kinase 3-like; K04432 mitogen-activated protein kinase kinase 3 [K04432; EC 2.7.12.2]
  MAPK8 (450445): mitogen-activated protein kinase 8 isoform X1 [K04440; EC 2.7.11.24]
  MAPK10 (461358): mitogen-activated protein kinase 10 isoform X3 [K04440; EC 2.7.11.24]
  MAPK9 (462336): mitogen-activated protein kinase 9 isoform X1 [K04440; EC 2.7.11.24]
  MAPK11 (104003820): mitogen-activated protein kinase 11 [K04441; EC 2.7.11.24]
  MAPK14 (450161): mitogen-activated protein kinase 14 [K04441; EC 2.7.11.24]
  MAPK13 (462644): mitogen-activated protein kinase 13 [K04441; EC 2.7.11.24]
  MAPK12 (747077): mitogen-activated protein kinase 12 isoform X1 [K04441; EC 2.7.11.24]
  CHUK (450673): inhibitor of nuclear factor kappa-B kinase subunit alpha [K04467; EC 2.7.11.10]
  TCF7L1 (744526): transcription factor 7-like 1 isoform X2 [K04490]
  TCF7L2 (450743): transcription factor 7-like 2 isoform X1 [K04491]
  LEF1 (461425): lymphoid enhancer-binding factor 1 isoform X5 [K04492]
  EP300 (458862): histone acetyltransferase p300 [K04498; EC 2.3.1.48]
  CREBBP (467891): CREB-binding protein isoform X4 [K04498; EC 2.3.1.48]
  PSEN1 (739740): presenilin-1 isoform X1 [K04505; EC 3.4.23.-]
  VANGL1 (457149): vang-like protein 1 [K04510]
  VANGL2 (745757): vang-like protein 2 [K04510]
  PRICKLE4 (107975003): prickle-like protein 4 isoform X1 [K04511]
  PRICKLE1 (451838): prickle-like protein 1 [K04511]
  PRICKLE2 (465217): prickle-like protein 2 isoform X3 [K04511]
  PRICKLE3 (473872): prickle planar cell polarity protein 3 isoform X1 [K04511]
  DAAM2 (462670): disheveled-associated activator of morphogenesis 2 isoform X2 [K04512]
  DAAM1 (467472): disheveled-associated activator of morphogenesis 1 isoform X1 [K04512]
  RHOA (461014): transforming protein RhoA [K04513]
  ROCK1 (455326): rho-associated protein kinase 1 isoform X1 [K04514; EC 2.7.11.39]
  ROCK2 (470307): rho-associated protein kinase 2 isoform X1 [K04514, K17388; EC 2.7.11.39, 2.7.11.39]
  PSEN2 (457790): presenilin-2 isoform X1 [K04522; EC 3.4.23.-]
  CELSR1 (458920): cadherin EGF LAG seven-pass G-type receptor 1 isoform X2 [K04600]
  CELSR2 (457086): cadherin EGF LAG seven-pass G-type receptor 2 isoform X3 [K04601]
  CELSR3 (460350): cadherin EGF LAG seven-pass G-type receptor 3 isoform X1 [K04602]
  NFKBIA (467426): NF-kappa-B inhibitor alpha [K04734]
  RELA (466665): transcription factor p65 [K04735]
  SCN5A (747523): voltage-gated sodium channel type V alpha [K04838]
  SCN1B (747705): voltage-gated sodium channel type I beta [K04845]
  SCN2B (466796): voltage-gated sodium channel type II beta [K04846]
  SCN3B (466810): voltage-gated sodium channel type III beta [K04847]
  SCN4B (742047): voltage-gated sodium channel type IV beta [K04848]
  ERBB2 (454636): receptor tyrosine-protein kinase erbB-2 isoform X1 [K05083; EC 2.7.10.1]
  IGF1R (453676): insulin-like growth factor 1 receptor isoform X1 [K05087; EC 2.7.10.1]
  PDGFRB (462188): platelet-derived growth factor receptor beta isoform X1 [K05089; EC 2.7.10.1]
  FLT4 (462339): vascular endothelial growth factor receptor 3 isoform X2 [K05097; EC 2.7.10.1]
  KDR (461315): vascular endothelial growth factor receptor 2 [K05098; EC 2.7.10.1]
  MET (463671): hepatocyte growth factor receptor precursor [K05099; EC 2.7.10.1]
  RYK (470931): tyrosine-protein kinase RYK isoform X1 [K05128; EC 2.7.10.1]
  GABRA2 (461355): gamma-aminobutyric acid receptor subunit alpha-2 isoform X1 [K05175]
  GABRA1 (462241): gamma-aminobutyric acid receptor subunit alpha-1 [K05175]
  GABRA3 (465914): gamma-aminobutyric acid receptor subunit alpha-3 [K05175]
  GABRA4 (471392): gamma-aminobutyric acid receptor subunit alpha-4 isoform X2 [K05175]
  GABRA6 (471725): gamma-aminobutyric acid receptor subunit alpha-6 [K05175]
  GABRA5 (744855): gamma-aminobutyric acid receptor subunit alpha-5 [K05175]
  GABRB3 (453265): gamma-aminobutyric acid receptor subunit beta-3 isoform X1 [K05181]
  GABRB1 (461352): gamma-aminobutyric acid receptor subunit beta-1 isoform X1 [K05181]
  GABRB2 (462240): gamma-aminobutyric acid receptor subunit beta-2 isoform X1 [K05181]
  GABRD (747186): gamma-aminobutyric acid receptor subunit delta isoform X1 [K05184]
  GABRE (107971226): gamma-aminobutyric acid receptor subunit epsilon [K05185]
  GABRG2 (462242): gamma-aminobutyric acid receptor subunit gamma-2 isoform X1 [K05186]
  GABRG3 (467624): gamma-aminobutyric acid receptor subunit gamma-3 isoform X1 [K05186]
  GABRG1 (471393): gamma-aminobutyric acid receptor subunit gamma-1 isoform X2 [K05186]
  GABRP (471736): gamma-aminobutyric acid receptor subunit PI [K05189]
  GABRR3 (470869): gamma-aminobutyric acid receptor subunit rho-3 [K05190]
  GABRR1 (472068): gamma-aminobutyric acid receptor subunit rho-1 isoform X1 [K05190]
  GABRR2 (472069): gamma-aminobutyric acid receptor subunit rho-2 [K05190]
  GABRQ (107966421): gamma-aminobutyric acid receptor subunit theta [K05192]
  ATN1 (451803): atrophin-1 (dentatorubral-pallidoluysian atrophy protein) [K05626]
  RERE (457909): arginine-glutamic acid dipeptide repeats protein isoform X4 [K05628]
  CDH1 (468009): cadherin-1 isoform X1 [K05689]
  CTNND1 (743685): catenin delta-1 isoform X13 [K05690]
  CTNNA1 (450165): catenin alpha-1 isoform X1 [K05691]
  CTNNA2 (459352): catenin alpha-2 isoform X1 [K05691]
  CTNNA3 (746091): catenin alpha-3 isoform X3 [K05691]
  ACTB (450133): actin, cytoplasmic 1 [K05692]
  469722: LOW QUALITY PROTEIN: actin-like [K05692]
  actin (744996): K05692 actin beta/gamma 1 [K05692]
  ACTG1 (746570): actin, cytoplasmic 2 [K05692]
  ACTN1 (452993): alpha-actinin-1 isoform X2 [K05699]
  ACTN4 (456010): alpha-actinin-4 isoform X1 [K05699]
  VCL (450531): vinculin isoform X1 [K05700]
  TJP1 (453253): tight junction protein 1 [K05701]
  AFDN (463135): afadin isoform X1 [K05702]
  PTK2 (464422): focal adhesion kinase 1 isoform X15 [K05725; EC 2.7.10.2]
  VAV1 (455647): proto-oncogene vav isoform X1 [K05730]
  VAV3 (457076): guanine nucleotide exchange factor VAV3 isoform X1 [K05730]
  VAV2 (473114): guanine nucleotide exchange factor VAV2 isoform X1 [K05730]
  ARHGAP35 (456157): rho GTPase-activating protein 35 isoform X1 [K05732]
  ENAH (737268): protein enabled homolog [K05746]
  CYFIP1 (453278): cytoplasmic FMR1-interacting protein 1 isoform X1 [K05749]
  CYFIP2 (462221): cytoplasmic FMR1-interacting protein 2 isoform X1 [K05749]
  NCKAP1L (451961): nck-associated protein 1-like isoform X1 [K05750]
  NCKAP1 (459801): nck-associated protein 1 isoform X1 [K05750]
  ABI2 (459892): abl interactor 2 isoform X8 [K05751]
  BRK1 (100608101): protein BRICK1 [K05752]
  WASF1 (462935): actin-binding protein WASF1 isoform X2 [K05753]
  ARPC5 (457574): actin-related protein 2/3 complex subunit 5 [K05754]
  ARPC5L (464728): actin related protein 2/3 complex subunit 5 like [K05754]
  739553: actin-related protein 2/3 complex subunit 5-like protein-like; K05754 actin related protein 2/3 complex, subunit 5 [K05754]
  ARPC4 (100614809): actin-related protein 2/3 complex subunit 4 isoform X2 [K05755]
  129138215: actin related protein 2/3 complex, subunit 3 [K05756]
  ARPC3 (737048): actin-related protein 2/3 complex subunit 3 [K05756]
  744058: actin-related protein 2/3 complex subunit 3-like; K05756 actin related protein 2/3 complex, subunit 3 [K05756]
  ARPC1B (463568): actin-related protein 2/3 complex subunit 1B [K05757]
  ARPC1A (737235): actin-related protein 2/3 complex subunit 1A [K05757]
  ARPC2 (459938): actin-related protein 2/3 complex subunit 2 [K05758]
  PTK2B (464073): protein-tyrosine kinase 2-beta isoform X1 [K05871; EC 2.7.10.2]
  PALS1 (452978): MAGUK p55 subfamily member 5 isoform X1 [K06091]
  MPDZ (473169): multiple PDZ domain protein [K06095]
  AMOTL1 (451491): angiomotin like [K06104]
  AMOTL2 (460712): angiomotin like [K06104]
  PSENEN (455962): gamma-secretase subunit PEN-2 [K06170]
  NCSTN (457435): nicastrin isoform X2 [K06171]
  APH1A (457270): gamma-secretase subunit APH-1A [K06172]
  APH1B (467700): gamma-secretase subunit APH-1B isoform X2 [K06172]
  PPP1CB (459118): serine/threonine-protein phosphatase PP1-beta catalytic subunit isoform X1 [K06269; EC 3.1.3.16]
  PPP1CC (462795): serine/threonine-protein phosphatase PP1-gamma catalytic subunit [K06269; EC 3.1.3.16]
  743656: serine/threonine-protein phosphatase PP1-gamma catalytic subunit [K06269; EC 3.1.3.16]
  PPP1CA (745709): serine/threonine-protein phosphatase PP1-alpha catalytic subunit [K06269; EC 3.1.3.16]
  VASP (107969760): vasodilator-stimulated phosphoprotein isoform X1 [K06274]
  CDH5 (467991): cadherin-5 [K06533]
  YWHAE (454409): 14-3-3 protein epsilon [K06630]
  454608: 14-3-3 protein homolog 1-like [K06630]
  459638: 14-3-3 protein epsilon-like [K06630]
  MOB1A (459544): MOB kinase activator 1A isoform X2 [K06685]
  MOB1B (741698): MOB kinase activator 1B isoform X1 [K06685]
  ADAM10 (746942): disintegrin and metalloproteinase domain-containing protein 10 isoform X1 [K06704; EC 3.4.24.81]
  CDH2 (468509): cadherin-2 isoform X2 [K06736]
  CDH3 (454192): cadherin 3, type 1, P-cadherin [K06796]
  CDH4 (743453): cadherin 4, type 1, R-cadherin [K06797]
  CDH7 (468624): cadherin 7, type 2 [K06799]
  CDH8 (454141): cadherin 8, type 2 [K06800]
  CDH10 (461942): cadherin 10, type 2, T2-cadherin [K06802]
  CDH11 (454142): cadherin 11, type 2, OB-cadherin [K06803]
  CDH12 (461826): cadherin 12, type 2, N-cadherin 2 [K06804]
  CDH19 (468572): cadherin 19, type 2 [K06806]
  CDH20 (455453): cadherin 20, type 2 [K06807]
  CDH13 (454273): cadherin-13 isoform X1 [K06808]
  CDH15 (468076): cadherin 15, M-cadherin [K06809]
  CDH16 (454148): cadherin 16, KSP-cadherin [K06810]
  CDH17 (464286): cadherin 17, LI cadherin [K06811]
  CDH22 (469960): cadherin 22 [K06812]
  CDH23 (450516): cadherin-23 isoform X1 [K06813]
  IKBKB (472749): inhibitor of nuclear factor kappa-B kinase subunit beta isoform X1 [K07209; EC 2.7.11.10]
  IKBKG (100609537): LOW QUALITY PROTEIN: NF-kappa-B essential modulator [K07210]
  100610002: NF-kappa-B essential modulator [K07210]
  736481: gap junction alpha-1 protein-like [K07372]
  GJA1 (744245): gap junction alpha-1 protein [K07372]
  DSG1 (468510): desmoglein 1 [K07596]
  DSG2 (455356): desmoglein 2 [K07597]
  DSG3 (468511): desmoglein 3 [K07598]
  DSG4 (743297): desmoglein 4 [K07599]
  DSC1 (455354): desmocollin 1 [K07600]
  DSC2 (455353): desmocollin-2 isoform X2 [K07601]
  DSC3 (455352): desmocollin 3 [K07602]
  KRT16 (100240746): keratin, type I cytoskeletal 16 [K07604]
  KRT14 (100610237): keratin, type I cytoskeletal 14 [K07604]
  KRT13 (100610505): keratin, type I cytoskeletal 13 [K07604]
  KRT15 (100611264): keratin, type I cytoskeletal 15 isoform X1 [K07604]
  100612366: LOW QUALITY PROTEIN: keratin, type I cytoskeletal 18-like [K07604]
  KRT28 (100614430): keratin, type I cytoskeletal 28 [K07604]
  100614719: LOW QUALITY PROTEIN: keratin, type I cytoskeletal 24 [K07604]
  101057813: keratin, type I cytoskeletal 14-like [K07604]
  KRT34 (107969165): keratin, type I cuticular Ha4 [K07604]
  129137717: keratin, type I cytoskeletal 14-like [K07604]
  KRT41 (450197): keratin 41 [K07604]
  KRT18 (451923): keratin, type I cytoskeletal 18 [K07604]
  454470: keratin, type I cytoskeletal 17-like isoform X1 [K07604]
  KRT24 (454656): keratin, type I cytoskeletal 24 [K07604]
  KRT40 (454659): keratin, type I cytoskeletal 40 [K07604]
  KRT33B (454660): keratin, type I cuticular Ha3-II isoform X1 [K07604]
  KRT31 (454661): keratin, type I cuticular Ha1 [K07604]
  KRT32 (454662): keratin, type I cuticular Ha2 [K07604]
  KRT19 (454663): keratin, type I cytoskeletal 19 [K07604]
  KRT9 (454664): keratin, type I cytoskeletal 9 [K07604]
  KRT23 (455040): keratin, type I cytoskeletal 23 isoform X2 [K07604]
  KRT25 (468237): keratin, type I cytoskeletal 25 [K07604]
  KRT26 (468238): keratin, type I cytoskeletal 26 [K07604]
  KRT27 (468239): keratin, type I cytoskeletal 27 [K07604]
  KRT10 (468240): keratin, type I cytoskeletal 10 isoform X1 [K07604]
  KRT12 (468241): keratin, type I cytoskeletal 12 [K07604]
  KRT39 (468242): keratin, type I cytoskeletal 39 [K07604]
  KRT38 (468258): keratin, type I cuticular Ha8 [K07604]
  KRT35 (468259): keratin, type I cuticular Ha5 [K07604]
  KRT17 (468261): keratin, type I cytoskeletal 17 [K07604]
  740594: keratin, type I cytoskeletal 18-like [K07604]
  KRT36 (743594): keratin, type I cuticular Ha6 [K07604]
  KRT33A (743775): keratin, type I cuticular Ha3-I [K07604]
  KRT37 (743918): keratin, type I cuticular Ha7 [K07604]
  KRT20 (744139): keratin, type I cytoskeletal 20 [K07604]
  KRT81 (100608001): keratin, type II cuticular Hb1 [K07605]
  KRT79 (100613800): keratin, type II cytoskeletal 79 [K07605]
  KRT71 (100614917): keratin, type II cytoskeletal 71 [K07605]
  KRT5 (100615215): keratin, type II cytoskeletal 5 [K07605]
  KRT83 (100615992): keratin, type II cuticular Hb3 [K07605]
  112205046: LOW QUALITY PROTEIN: keratin, type II cytoskeletal 2 epidermal-like [K07605]
  KRT80 (451916): keratin, type II cytoskeletal 80 isoform X1 [K07605]
  KRT6A (451918): keratin, type II cytoskeletal 6A [K07605]
  KRT78 (451922): keratin, type II cytoskeletal 78 isoform X2 [K07605]
  464613: keratin, type II cytoskeletal 8-like [K07605]
  KRT7 (466983): keratin, type II cytoskeletal 7 [K07605]
  KRT86 (466985): keratin, type II cuticular Hb6 isoform X1 [K07605]
  KRT84 (466989): keratin, type II cuticular Hb4 [K07605]
  KRT82 (466990): keratin, type II cuticular Hb2 [K07605]
  KRT75 (466991): keratin, type II cytoskeletal 75 [K07605]
  KRT74 (466992): keratin, type II cytoskeletal 74 [K07605]
  KRT72 (466993): keratin, type II cytoskeletal 72 isoform X1 [K07605]
  KRT77 (466994): keratin, type II cytoskeletal 1b [K07605]
  KRT76 (466997): keratin, type II cytoskeletal 2 oral [K07605]
  KRT3 (466998): keratin, type II cytoskeletal 3 [K07605]
  KRT4 (466999): keratin, type II cytoskeletal 4 [K07605]
  KRT8 (737628): keratin, type II cytoskeletal 8 [K07605]
  KRT2 (738196): keratin, type II cytoskeletal 2 epidermal [K07605]
  KRT73 (738254): keratin, type II cytoskeletal 73 [K07605]
  KRT1 (738375): keratin, type II cytoskeletal 1 [K07605]
  KRT6C (738560): keratin, type II cytoskeletal 6B [K07605]
  KRT6B (738608): keratin, type II cytoskeletal 6B [K07605]
  KRT85 (738839): keratin, type II cuticular Hb1 [K07605]
  VIM (493952): vimentin [K07606]
  DES (470657): desmin [K07610]
  KRAS (473387): GTPase KRas isoform X1 [K07827]
  NRAS (742713): GTPase NRas [K07828]
  RRAS (468955): ras-related protein R-Ras [K07829]
  RRAS2 (451038): ras-related protein R-Ras2 isoform X2 [K07830]
  MRAS (470938): ras-related protein M-Ras isoform X1 [K07831]
  RAC2 (742575): ras-related C3 botulinum toxin substrate 2 [K07860]
  RAC3 (747131): ras-related C3 botulinum toxin substrate 3 isoform X1 [K07861]
  LATS2 (452466): serine/threonine-protein kinase LATS2 isoform X1 [K08791; EC 2.7.11.1]
  LATS1 (748397): serine/threonine-protein kinase LATS1 isoform X1 [K08791; EC 2.7.11.1]
  129137198: LOW QUALITY PROTEIN: casein kinase I-like [K08957; EC 2.7.11.1]
  CSNK1A1 (462182): casein kinase I isoform X4 [K08957; EC 2.7.11.1]
  CSNK1A1L (467264): casein kinase I [K08957; EC 2.7.11.1]
  TEAD1 (451033): transcriptional enhancer factor TEF-1 isoform X7 [K09448]
  TEAD4 (451756): transcriptional enhancer factor TEF-3 isoform X1 [K09448]
  TEAD2 (456201): transcriptional enhancer factor TEF-4 isoform X1 [K09448]
  TEAD3 (747038): transcriptional enhancer factor TEF-5 isoform X1 [K09448]
  JUP (454667): junction plakoglobin isoform X1 [K10056]
  MYO1A (452002): unconventional myosin-Ia [K10356]
  MYO1H (452221): unconventional myosin-Ih [K10356]
  MYO1E (453479): unconventional myosin-Ie [K10356]
  MYO1D (454576): unconventional myosin-Id isoform X1 [K10356]
  MYO1F (455675): unconventional myosin-If isoform X1 [K10356]
  MYO1B (459835): unconventional myosin-Ib isoform X1 [K10356]
  MYO1G (463387): unconventional myosin-Ig isoform X1 [K10356]
  MYO1C (750403): unconventional myosin-Ic isoform X1 [K10356]
  MYO7A (466717): myosin VIIa [K10359]
  FMN1 (467643): formin 1 [K10367]
  DSP (462420): desmoplakin isoform X2 [K10381]
  PKP1 (457616): plakophilin 1 [K10387]
  PKP2 (465265): plakophilin 2 [K12642]
  ERBIN (471527): erbin isoform X8 [K12796]
  PPP1R1B (744755): protein phosphatase 1 regulatory subunit 1B [K15494]
  104006265: 14-3-3 protein theta-like [K16197]
  129138643: 14-3-3 protein zeta/delta-like [K16197]
  YWHAB (458272): 14-3-3 protein beta/alpha [K16197]
  YWHAQ (470302): 14-3-3 protein theta [K16197]
  YWHAZ (472830): 14-3-3 protein zeta/delta [K16197]
  741140: 14-3-3 protein zeta/delta-like [K16197]
  YWHAH (458778): 14-3-3 protein eta [K16198]
  YWHAG (463489): 14-3-3 protein gamma [K16198]
  PCDHA2 (100034708): protocadherin alpha-2 precursor [K16493]
  PCDHA3 (100034709): protocadherin alpha-3 precursor [K16493]
  PCDHA5 (100034712): protocadherin alpha-5 precursor [K16493]
  PCDHA6 (100034713): protocadherin alpha-6 [K16493]
  PCDHA7 (100034714): protocadherin alpha-7 precursor [K16493]
  PCDHA8 (100034715): protocadherin alpha-8 precursor [K16493]
  PCDHA9 (100034716): protocadherin alpha-9 precursor [K16493]
  PCDHA11 (100034718): protocadherin alpha-11 precursor [K16493]
  PCDHA12 (100034719): protocadherin alpha-12 [K16493]
  PCDHAC1 (100034721): protocadherin alpha-C1 precursor [K16493]
  PCDHAC2 (100034722): protocadherin alpha-C2 precursor [K16493]
  PCDHA4 (107974884): protocadherin alpha-4-like [K16493]
  PCDHA1 (737736): protocadherin alpha-1 [K16493]
  107974885: protocadherin beta [K16494]
  112209240: protocadherin beta [K16494]
  PCDHB2 (462127): protocadherin beta [K16494]
  PCDHB3 (462128): protocadherin beta [K16494]
  PCDHB6 (462130): protocadherin beta [K16494]
  PCDHB16 (462133): protocadherin beta [K16494]
  PCDHB15 (462137): protocadherin beta [K16494]
  PCDHB1 (471658): protocadherin beta [K16494]
  PCDHB4 (471659): protocadherin beta [K16494]
  PCDHB5 (471660): protocadherin beta [K16494]
  PCDHB9 (471664): protocadherin beta [K16494]
  PCDHB14 (471666): protocadherin beta [K16494]
  PCDHB7 (503654): protocadherin beta [K16494]
  PCDHB10 (503665): protocadherin beta [K16494]
  PCDHB13 (553152): protocadherin beta [K16494]
  PCDHB8 (553154): protocadherin beta [K16494]
  PCDHB17 (737470): protocadherin beta [K16494]
  PCDHB12 (737764): protocadherin beta [K16494]
  PCDHB11 (737812): protocadherin beta [K16494]
  PCDHGB1 (100034680): protocadherin gamma subfamily B [K16496]
  PCDHGB2 (100034682): protocadherin gamma subfamily B [K16496]
  PCDHGB4 (100034687): protocadherin gamma subfamily B [K16496]
  PCDHGB5 (100034688): protocadherin gamma subfamily B [K16496]
  PCDHGB6 (100034690): protocadherin gamma subfamily B [K16496]
  PCDHGB7 (100034692): protocadherin gamma subfamily B [K16496]
  PCDHGC3 (100034695): protocadherin gamma subfamily C [K16497]
  PCDHGC4 (100034696): protocadherin gamma subfamily C [K16497]
  PCDHGC5 (100034697): protocadherin gamma subfamily C [K16497]
  112207910: protocadherin gamma subfamily C [K16497]
  PCDH11X (104001127): protocadherin-11 X-linked isoform X3 [K16498]
  PCDH9 (452590): protocadherin-9 isoform X3 [K16498]
  PCDH20 (452749): protocadherin-20 isoform X1 [K16498]
  PCDH7 (461157): protocadherin-7 isoform X12 [K16498]
  PCDH1 (750154): protocadherin-1 isoform X1 [K16498]
  PCDH8 (452748): protocadherin 12/17/18, delta 2 [K16499]
  PCDH10 (461488): protocadherin 12/17/18, delta 2 [K16499]
  PCDH18 (461491): protocadherin 12/17/18, delta 2 [K16499]
  PCDH19 (465749): protocadherin 12/17/18, delta 2 [K16499, K28837]
  PCDH17 (467373): protocadherin 12/17/18, delta 2 [K16499]
  PCDH12 (471677): protocadherin 12/17/18, delta 2 [K16499]
  PCDH15 (450468): protocadherin-15 [K16500]
  FAT1 (461671): protocadherin Fat 1 isoform X1 [K16506]
  FAT2 (462201): protocadherin Fat 2 [K16506]
  FAT3 (466745): protocadherin Fat 3 isoform X1 [K16506]
  DCHS1 (451001): protocadherin-16 [K16507]
  DCHS2 (471326): protocadherin-23 isoform X1 [K16507]
  FAT4 (471300): protocadherin Fat 4 isoform X1 [K16669]
  AJUBA (452791): LIM domain-containing protein ajuba isoform X1 [K16682]
  LIMD1 (471102): LIM domain-containing protein 1 isoform X1 [K16682]
  WTIP (747259): Wilms tumor protein 1-interacting protein [K16682]
  NF2 (458744): merlin isoform X1 [K16684]
  WWC1 (471729): protein KIBRA isoform X7 [K16685]
  100609966: scaffold protein salvador [K16686]
  129143853: scaffold protein salvador [K16686]
  SAV1 (452899): protein salvador homolog 1 isoform X1 [K16686]
  GYPE2 (738861): protein salvador homolog 1 isoform X1 [K16686]
  YAP1 (451506): transcriptional coactivator YAP1 isoform X4 [K16687]
  WWTR1 (460772): WW domain-containing transcription regulator protein 1 [K16820]
  ACTR2 (746973): actin-related protein 2 isoform X1 [K17260]
  ACTR3 (459563): actin-related protein 3 [K18584]
  ACTR3C (736054): actin-related protein 3C isoform X2 [K18584]
  ACTR3B (738748): actin-related protein 3B isoform X1 [K18584]
  SHOC2 (466200): leucine-rich repeat protein SHOC-2 isoform X2 [K19613]
  ANKRD6 (462885): ankyrin repeat domain-containing protein 6 isoform X2 [K21435]
  USH1C (749420): harmonin [K21877]
  USH1G (468326): Usher syndrome type-1G protein [K21878]
  TMC8 (100615612): transmembrane channel-like protein 8 isoform X1 [K21988]
  TMC4 (107966417): transmembrane channel-like protein 4 [K21988]
  TMC3 (453589): transmembrane channel-like protein 3 [K21988]
  TMC7 (453962): transmembrane channel-like protein 7 isoform X1 [K21988]
  TMC6 (454916): transmembrane channel-like protein 6 isoform X1 [K21988]
  TMC2 (458045): transmembrane channel-like protein 2 [K21988]
  TMC1 (472952): transmembrane channel-like protein 1 [K21988]
  TMC5 (741144): transmembrane channel-like protein 5 isoform X1 [K21988]
  CDH26 (736695): cadherin 26 [K22658]
  LIMA1 (451892): LIM domain and actin-binding protein 1 [K23026]
  EVL (746207): ena/VASP-like protein isoform X5 [K23487]
  CTNND2 (461724): catenin delta-2 isoform X3 [K23491]
  CIB2 (453564): calcium and integrin-binding protein 2 [K23837]
  LHFPL4 (461031): LHFPL tetraspan subfamily member 4 protein [K23893]
  LHFPL2 (471506): LHFPL tetraspan subfamily member 2 protein [K23893]
  LHFPL3 (472479): LHFPL tetraspan subfamily member 3 protein isoform X1 [K23893]
  LHFPL1 (473736): LHFPL tetraspan subfamily member 1 protein isoform X1 [K23893]
  LHFPL6 (739493): LHFPL tetraspan subfamily member 6 protein isoform X1 [K23893]
  LHFPL5 (747242): LHFPL tetraspan subfamily member 5 protein [K23893]
  TMIE (740562): transmembrane inner ear expressed protein [K23907]
  PKP3 (450921): plakophilin 3 [K28841]

Name of this pathway: Cadherin signaling - Pan troglodytes (chimpanzee)
KEGG pathway ptr04519
